One subsystem of EMBL GEMs Amphiplicatus metriothermophilus CGMCC 1 12710, a genome-scale metabolic model of Amphiplicatus metriothermophilus CGMCC 1 12710: 4 reactions and 2 genes.
The model file names no subsystems; reactions are grouped by the subsystem or pathway that their identifiers have in BiGG, VMH, KEGG or MetaCyc, so a group may be only a fragment of its pathway.

1. Nicotinate-mononucleotide adenylyltransferase, EC 6.3.5.1
   ATP + Deamino-NAD+ + L-Glutamine + H2O -> AMP + L-Glutamate + H+ + NAD+ + Diphosphate  (cytosol)
   Genes: WP_089411194.1

2. Nicotinamide ribonucleotide phosphohydrolase, EC 3.1.3.5
   H2O + NMN -> Phosphate + N Ribosylnicotinamide C11H15N2O5  (cytosol)
   Genes: WP_089411247.1

3. Nicotinate D-ribonucleotide synthase (ATP), EC 2.7.1.173
   ATP + Nicotinate D-ribonucleoside -> ADP + H+ + Nicotinate D-ribonucleotide  (cytosol)
   Genes: WP_089411247.1

4. 5'-nucleotidase, EC 3.1.3.5
   H2O + Nicotinate D-ribonucleotide -> Phosphate + Nicotinate D-ribonucleoside  (cytosol)

Genes: WP_089411194.1, WP_089411247.1

Subsystem: NAD Metabolism